Organism: Vaccinium macrocarpon
Source: MapMan bin assignment (PLAZA 5.0)

Genes assigned to this bin (1):
- vmacro07208

MapMan bin: Chromatin organisation > organelle machinery > plastid nucleoid-associated activities > DNA-binding factor (PEND)
Identifier: 12.6.2.1
Parent bin: Chromatin organisation > organelle machinery > plastid nucleoid-associated activities
